One subsystem of AGORA2 Bacteroides timonensis AP1, a genome-scale metabolic model of Bacteroides timonensis AP1, version 2.01: 12 reactions and 12 genes.

1. 3,4-Dihydroxy-2-butanone-4-phosphate synthase, EC 4.1.99.12
   D-ribulose 5-phosphate(2-) => 3,4-dihydroxy-2-butanone 4-phosphate + Formate + H+  (cytosol)
   Genes: g.207957.CDS.3103 and g.207957.CDS.3103
   MetaNetX MNXR26412

2. riboflavin synthase, EC 2.5.1.9
   4-(1-D-Ribitylamino)-5-aminouracil + 3,4-dihydroxy-2-butanone 4-phosphate => 6,7-Dimethyl-8-(1-D-ribityl)lumazine + 2 H2O + phosphate  (cytosol)
   Genes: g.207957.CDS.595
   MetaNetX MNXR82301

3. riboflavin synthase, EC 2.5.1.9
   2 6,7-Dimethyl-8-(1-D-ribityl)lumazine => 4-(1-D-Ribitylamino)-5-aminouracil + Riboflavin  (cytosol)
   Genes: g.207957.CDS.4140
   MetaNetX MNXR84099

4. Riboflavin Kinase, EC 2.7.1.26
   ATP + Riboflavin => ADP + FMN + H+  (cytosol)
   Genes: g.207957.CDS.1445 and g.207957.CDS.1445
   KEGG R00549; MetaNetX MNXR103429

5. FMN Adenylyltransferase, EC 2.7.7.2
   ATP + FMN + H+ => FAD + Diphosphate  (cytosol)
   Genes: g.207957.CDS.1445 and g.207957.CDS.1445
   Rhea 17240; KEGG R00161; MetaNetX MNXR95501

6. Ferroxidase, EC 1.16.3.1
   4 Fe2+ + 4 H+ + O2 => 4 Fe3+ + 2 H2O  (cytosol)
   Genes: g.207957.CDS.3042
   MetaNetX MNXR2250

7. GTP cyclohydrolase II, EC 3.5.4.25
   GTP + 3 H2O => 2,5-Diamino-6-hydroxy-4-(5-phosphoribosylamino)-pyrimidine + Formate + 2 H+ + Diphosphate  (cytosol)
   Genes: g.207957.CDS.3103
   MetaNetX MNXR2835

8. diaminohydroxyphosphoribosylaminopyrimidine deaminase, EC 3.5.4.26
   2,5-Diamino-6-hydroxy-4-(5-phosphoribosylamino)-pyrimidine + H2O + H+ => 5-Amino-6-(5-phosphoribosylamino)uracil + Ammonium  (cytosol)
   Genes: g.207957.CDS.5226 and g.207957.CDS.5226
   MetaNetX MNXR82287

9. 5-amino-6-(5-phosphoribosylamino)uracil reductase, EC 1.1.1.193
   5-Amino-6-(5-phosphoribosylamino)uracil + H+ + NADPH => 5-Amino-6-(5-phosphoribitylamino)uracil + NADP+  (cytosol)
   Genes: g.207957.CDS.5226 or g.207957.CDS.5226
   MetaNetX MNXR745

10. pyrimidine phosphatase, EC 3.1.3.-
   5-Amino-6-(5-phosphoribitylamino)uracil + H2O => 4-(1-D-Ribitylamino)-5-aminouracil + phosphate  (cytosol)
   MetaNetX MNXR4352

11. GTP diphosphokinase, EC 2.7.6.5
   ATP + GTP => AMP + Guanosine 3-diphosphate 5-triphosphate + H+  (cytosol)
   Genes: g.207957.CDS.3383 or (g.207957.CDS.538 or g.207957.CDS.2703)
   MetaNetX MNXR69192

12. 5-Nucleotidase (dTMP), EC 3.1.3.35, 3.1.3.5, 3.1.3.89
   H2O + NMN => phosphate + N-Ribosylnicotinamide  (cytosol)
   Genes: g.207957.CDS.4286 or g.207957.CDS.2999 or g.207957.CDS.3807
   MetaNetX MNXR15016

Subsystem: Vitamin B2 metabolism